A KEGG organism pathway
Organism: Lacticaseibacillus styriensis (Prokaryotes > Bacteria > Bacilli > Lacticaseibacillus)
Genes are placed on KEGG's reference pathway by orthology. The organism may not use every step.
Only part of this genome's gene assignments is listed here.

[Reactions]
  1-(2-Carboxyphenylamino)-1-deoxy-D-ribulose 5-phosphate <=> Indoleglycerol phosphate. 1-(2-Carboxyphenylamino)-1-deoxy-D-ribulose 5-phosphate <=> Indoleglycerol phosphate + CO2 + H2O (R03508, EC 4.1.1.48). Catalysed by indole-3-glycerol phosphate synthase: trpC (LACSTY_000582).
  Indoleglycerol phosphate <=> L-Tryptophan. L-Serine + Indoleglycerol phosphate <=> L-Tryptophan + D-Glyceraldehyde 3-phosphate + H2O (R02722, EC 4.2.1.20). Catalysed by tryptophan synthase alpha chain: trpA (LACSTY_000579).
  Phenylpyruvate <=> L-Phenylalanine. L-Phenylalanine + 2-Oxoglutarate <=> Phenylpyruvate + L-Glutamate (R00694, EC 2.6.1.9). Catalysed by histidinol-phosphate aminotransferase: hisC (LACSTY_001407), hisC (LACSTY_001417).
  3-(4-Hydroxyphenyl)pyruvate <=> L-Tyrosine. L-Tyrosine + 2-Oxoglutarate <=> 3-(4-Hydroxyphenyl)pyruvate + L-Glutamate (R00734, EC 2.6.1.9). Catalysed by histidinol-phosphate aminotransferase: hisC.
  Indoleglycerol phosphate <=> Indole. Indoleglycerol phosphate <=> Indole + D-Glyceraldehyde 3-phosphate (R02340, EC 4.2.1.20). Catalysed by tryptophan synthase alpha chain: trpA.
  Indole => L-Tryptophan. L-Serine + Indole <=> L-Tryptophan + H2O (R00674, EC 4.2.1.20). Catalysed by tryptophan synthase alpha chain: trpA.

The pathway described above: Phenylalanine, tyrosine and tryptophan biosynthesis - Lacticaseibacillus styriensis
KEGG pathway lsb00400
Class: Metabolism > Amino acid metabolism
